CDP-diacylglycerol biosynthesis in Pelistega indica

Class: Phospholipid metabolism. Proteins placed by automatic annotation (unreviewed entries).

Sub-pathway: CDP-diacylglycerol from sn-glycerol 3-phosphate
Step 3 of 3: phosphatidate cytidylyltransferase (EC 2.7.7.41). Genes: V757_07610 (V8G237)
  a 1,2-diacyl-sn-glycero-3-phosphate + CTP + H(+) = a CDP-1,2-diacyl-sn-glycerol + diphosphate [RHEA:16229]
